A KEGG organism pathway
Organism: Roseobacter algicola (ex Choi et al. 2025) (nom. illeg.) (Prokaryotes > Bacteria > Alphaproteobacteria > Roseobacter)
Projected from a reference pathway through KEGG orthologs, so not all of it need apply to this organism.
Only part of this genome's gene assignments is listed here.

[Reaction sequence 1 (genes listed for only part of it)]
(1) L-Threonine => 2-Oxobutanoate. Reaction R00996.
(2) 2-Oxobutanoate => (S)-2-Aceto-2-hydroxybutanoate. Pyruvate + 2-Oxobutanoate <=> (S)-2-Aceto-2-hydroxybutanoate + CO2 (R08648, EC 2.2.1.6). Catalysed by acetolactate synthase I/III small subunit: ilvN (AB4K19_006170).
(3) (S)-2-Aceto-2-hydroxybutanoate <=> (R)-3-Hydroxy-3-methyl-2-oxopentanoate (R05069, EC 1.1.1.86). Catalysed by ketol-acid reductoisomerase: ilvC (AB4K19_012365).
(4) (R)-3-Hydroxy-3-methyl-2-oxopentanoate <=> (R)-2,3-Dihydroxy-3-methylpentanoate. (R)-2,3-Dihydroxy-3-methylpentanoate + NADP+ <=> (R)-3-Hydroxy-3-methyl-2-oxopentanoate + NADPH + H+ (R05068, EC 1.1.1.86). Catalysed by ketol-acid reductoisomerase: ilvC.
(5) (R)-2,3-Dihydroxy-3-methylpentanoate => (S)-3-Methyl-2-oxopentanoic acid. Reaction R05070.
(6) (S)-3-Methyl-2-oxopentanoic acid => L-Isoleucine. Reaction R02199.

[Reaction sequence 2 (genes listed for only part of it)]
(1) Pyruvate => (R)-2-Methylmalate. Reaction R07399.
(2) (R)-2-Methylmalate => 2-Methylmaleate. (R)-2-Methylmalate <=> 2-Methylmaleate + H2O (R03896, EC 4.2.1.35). Catalysed by 3-isopropylmalate/(R)-2-methylmalate dehydratase large subunit: leuC (AB4K19_015770); 3-isopropylmalate/(R)-2-methylmalate dehydratase small subunit: leuD (AB4K19_015775).
(3) 2-Methylmaleate => D-erythro-3-Methylmalate. 2-Methylmaleate + H2O <=> D-erythro-3-Methylmalate (R03898, EC 4.2.1.35). Catalysed by 3-isopropylmalate/(R)-2-methylmalate dehydratase large subunit: leuC; 3-isopropylmalate/(R)-2-methylmalate dehydratase small subunit: leuD.
(4) D-erythro-3-Methylmalate => 2-Oxobutanoate. 2-Oxobutanoate + CO2 + NADH + H+ <=> D-erythro-3-Methylmalate + NAD+ (R00994, EC 1.1.1.85). Catalysed by 3-isopropylmalate dehydrogenase: leuB (AB4K19_015795).

[Reaction sequence 3 (genes listed for only part of it)]
(1) 3-Methyl-2-oxobutanoic acid + Acetyl-CoA => alpha-Isopropylmalate. Reaction R01213.
(2) alpha-Isopropylmalate <=> (2R,3S)-3-Isopropylmalate. alpha-Isopropylmalate <=> 2-Isopropylmaleate + H2O (R03968, EC 4.2.1.33). Catalysed by 3-isopropylmalate/(R)-2-methylmalate dehydratase large subunit: leuC; 3-isopropylmalate/(R)-2-methylmalate dehydratase small subunit: leuD. Then: (2R,3S)-3-Isopropylmalate <=> 2-Isopropylmaleate + H2O (R04001, EC 4.2.1.33). Catalysed by 3-isopropylmalate/(R)-2-methylmalate dehydratase large subunit: leuC; 3-isopropylmalate/(R)-2-methylmalate dehydratase small subunit: leuD.
(3) (2R,3S)-3-Isopropylmalate => 4-Methyl-2-oxopentanoate. (2R,3S)-3-Isopropylmalate + NAD+ <=> (2S)-2-Isopropyl-3-oxosuccinate + NADH + H+ (R04426, EC 1.1.1.85). Catalysed by 3-isopropylmalate dehydrogenase: leuB. Then: 4-Methyl-2-oxopentanoate + CO2 <=> (2S)-2-Isopropyl-3-oxosuccinate (R01652). Non-enzymatic.

[Further reactions]
* Pyruvate => (S)-2-Acetolactate. (S)-2-Acetolactate + CO2 <=> 2 Pyruvate (R00226, EC 2.2.1.6). Catalysed by acetolactate synthase I/III small subunit: ilvN.
* (S)-2-Acetolactate <=> 3-Hydroxy-3-methyl-2-oxobutanoic acid (R05071, EC 1.1.1.86). Catalysed by ketol-acid reductoisomerase: ilvC.
* 3-Hydroxy-3-methyl-2-oxobutanoic acid <=> (R)-2,3-Dihydroxy-3-methylbutanoate. (R)-2,3-Dihydroxy-3-methylbutanoate + NADP+ <=> 3-Hydroxy-3-methyl-2-oxobutanoic acid + NADPH + H+ (R04440, EC 1.1.1.86). Catalysed by ketol-acid reductoisomerase: ilvC.

This pathway is Valine, leucine and isoleucine biosynthesis - Roseobacter algicola (ex Choi et al. 2025) (nom. illeg.).
KEGG pathway ralg00290
Class: Metabolism > Amino acid metabolism

[Modules complete in this genome]
* Isoleucine biosynthesis, threonine => 2-oxobutanoate => isoleucine (M00570)
